Cholesterol metabolism in Paeniclostridium sordellii R28058
Subsystem of AGORA2 Paeniclostridium sordellii R28058, a genome-scale metabolic model of Paeniclostridium sordellii R28058, version 2.01. It holds 4 reactions and 5 genes.
Reactions are grouped by the subsystem they have in other AGORA2 strains.

- Dimethylallyl diphosphate + Isopentenyl diphosphate → Geranyl diphosphate + Diphosphate in the cytoplasm. Dimethylallyltranstransferase (EC 2.5.1.1), encoded by unknown genes and Paeniclostridium_sordellii_R28058__.RAST.CDS.2621. Rhea 22411; KEGG R01658; MetaNetX MNXR97512.
- Geranyl diphosphate + Isopentenyl diphosphate → Farnesyl diphosphate + Diphosphate in the cytoplasm. Geranyltranstransferase (EC 2.5.1.10), encoded by unknown genes and Paeniclostridium_sordellii_R28058__.RAST.CDS.2621. Rhea 19364; KEGG R02003; MetaNetX MNXR99634.
- Farnesyl diphosphate + Isopentenyl diphosphate → 2-trans,6-trans,10-trans-geranylgeranyl diphosphate(3-) + Diphosphate in the cytoplasm. Farnesyltranstransferase (EC 2.5.1.29), encoded by Paeniclostridium_sordellii_R28058__.RAST.CDS.2942 or Paeniclostridium_sordellii_R28058__.RAST.CDS.2857. MetaNetX MNXR55435.
- Farnesyl diphosphate + Isopentenyl diphosphate → Diphosphate + trans,trans,cis-Geranylgeranyl diphosphate in the cytoplasm. Farnesyltranstransferase (Trans, Trans, Cis-Geranylgeranyl Diphosphate-Generating) (EC 2.5.1.-), encoded by Paeniclostridium_sordellii_R28058__.RAST.CDS.2762 or Paeniclostridium_sordellii_R28058__.RAST.CDS.2193. MetaNetX MNXR99666.

Genes: Paeniclostridium_sordellii_R28058__.RAST.CDS.2621, Paeniclostridium_sordellii_R28058__.RAST.CDS.2942, Paeniclostridium_sordellii_R28058__.RAST.CDS.2857, Paeniclostridium_sordellii_R28058__.RAST.CDS.2762, Paeniclostridium_sordellii_R28058__.RAST.CDS.2193